Organism: Erigeron canadensis
Source: MapMan bin assignment (PLAZA 5.0)

Genes assigned to this bin (5):
ECA232G2874, ECA234G0082, ECA234G1381, ECA236G0063, ECA236G4578

MapMan bin: Lipid metabolism > lipid degradation > fatty acid degradation > core beta-oxidation > acyl CoA oxidase (ACX)
Identifier: 5.7.3.2.1
Parent bin: Lipid metabolism > lipid degradation > fatty acid degradation > core beta-oxidation
